Cationic antimicrobial peptide (CAMP) resistance - Pseudomonas nunensis
KEGG pathway pnb01503
Organism: Pseudomonas nunensis (Prokaryotes > Bacteria > other Gammaproteobacteria > Pseudomonas)
The steps and any description are KEGG's general ones. This genome's genes are matched to them by orthology.
Only part of this genome's gene assignments is listed here.
Class: Human Diseases > Drug resistance: antimicrobial

Interactions and regulation (reference wiring, genes placed by orthology):
C18G peptide activates NK667_03135 [phoQ].
NK667_03135 [phoQ] activates NK667_03130 [phoP].
NK667_03130 [phoP] induces expression of arnB, arnC, arnA, arnD, arnT, arnE and arnF.
Polymyxin B (INN)/Colistin (INN) activates NK667_13855 [parS].
NK667_13855 [parS] activates NK667_13860 [parR].
NK667_13860 [parR] induces expression of arnB, arnC, arnA, arnD, arnT, arnE and arnF.
NK667_09820 [acrA]/NK667_10300 [acrA] binds emhB.
The complex of NK667_09820 [acrA]/NK667_10300 [acrA] + emhB binds NK667_24680 [tolC].
lpxA activates KDO2-lipid A.

Genes:
lpxA (NK667_21570): UDP-N-acetylglucosamine acyltransferase [K00677; EC 2.3.1.129]
NK667_09820: efflux RND transporter periplasmic adaptor subunit [K03585]
NK667_10300: efflux RND transporter periplasmic adaptor subunit [K03585]
NK667_13330: phosphoethanolamine--lipid A transferase [K03760; EC 2.7.8.43]
arnT (NK667_10525): 4-amino-4-deoxy-L-arabinose transferase [K07264; EC 2.4.2.43]
arnT (NK667_10575): 4-amino-4-deoxy-L-arabinose transferase [K07264; EC 2.4.2.43]
NK667_03135: ATP-binding protein [K07637; EC 2.7.13.3]
NK667_03130: response regulator [K07660]
NK667_19530: response regulator transcription factor [K07662]
arnB (NK667_10545): UDP-4-amino-4-deoxy-L-arabinose-oxoglutarate aminotransferase [K07806; EC 2.6.1.87]
arnA (NK667_10535): UDP-4-amino-4-deoxy-L-arabinose formyltransferase / UDP-glucuronic acid dehydrogenase (UDP-4-keto-hexauronic acid decarboxylating) [K10011; EC 2.1.2.13, 1.1.1.305]
arnC (NK667_10540): undecaprenyl-phosphate 4-deoxy-4-formamido-L-arabinose transferase [K10012; EC 2.4.2.53]
NK667_24680: TolC family outer membrane protein [K12340]
arnE (NK667_10520): undecaprenyl phosphate-alpha-L-ara4N flippase subunit ArnE [K12962]
arnF (NK667_10515): undecaprenyl phosphate-alpha-L-ara4N flippase subunit ArnF [K12963]
arnD (NK667_10530): undecaprenyl phosphate-alpha-L-ara4FN deformylase [K13014; EC 3.5.1.-]
mprF (NK667_21155): phosphatidylglycerol lysyltransferase [K14205; EC 2.3.2.3]
NK667_13855: ATP-binding protein [K18072; EC 2.7.13.3]
NK667_13860: winged helix-turn-helix domain-containing protein [K18073]
emhB (NK667_20730): efflux RND transporter permease subunit EmhB [K18138]
